A KEGG organism pathway
Organism: Heterocephalus glaber (naked mole-rat) (Eukaryotes > Animals > Mammals > Rodents)
Derived from the reference map by orthology, which does not show that the pathway is active here.

Interactions and regulation (reference wiring, genes placed by orthology)
Key: -> activation, -| inhibition, => induced expression, =| repressed expression, --- binding, -+- dissociation, ..> indirect effect, -/- lost interaction, ... state change.
101721592 [MHC1] -> 101714129 [TRBV]
Cd80/Cd86 -> Cd28
Faslg -> Fas
101697345 [MHC2] group (101697345 [MHC2], 101698463 [MHC2], 101698840 [MHC2], 101700274 [MHC2], 101701356 [MHC2], 101702636 [MHC2], 101703821 [MHC2], BLA-DQA1, 101705012 [MHC2], 101705375 [MHC2], 101706010 [MHC2], 101706353 [MHC2]) -> 101714129 [TRBV]
Cd40lg -> Cd40
101696611 [IGH]/101722770 [IGH] --- 101721592 [MHC1] group (101721592 [MHC1], 101697345 [MHC2], 101698463 [MHC2], 101698840 [MHC2], 101700274 [MHC2], 101701356 [MHC2], 101702636 [MHC2], 101703821 [MHC2], BLA-DQA1, 101705012 [MHC2], 101705375 [MHC2], 101706010 [MHC2], 101706353 [MHC2])

Genes
Gzmb (101702156): granzyme B [K01353; EC 3.4.21.79]
Tnf (101718432): tumor necrosis factor [K03156]
Cd40 (101715501): CD40 molecule [K03160]
Cd40lg (101700616): CD40 ligand [K03161]
Faslg (101698642): Fas ligand [K04389]
Fas (101704746): Fas cell surface death receptor [K04390]
Ifng (101700722): interferon gamma [K04687]
Il12a (101701392): interleukin 12A [K05406]
Cd80 (101722924): CD80 molecule [K05412]
Cd86 (101724342): CD86 molecule [K05413]
Il12b (101701309): interleukin 12B [K05425]
Il5 (101719528): interleukin 5 [K05428]
Il2 (101720581): interleukin 2 [K05429]
Il4 (101706414): interleukin 4 [K05430]
Il10 (101708273): interleukin 10 [K05443]
Cd28 (101699716): CD28 molecule [K06470]
101721592: class I histocompatibility antigen, Gogo-B*0102 alpha chain-like [K06751]
101697345: HLA class II histocompatibility antigen, DP beta 1 chain [K06752]
101698463: HLA class II histocompatibility antigen, DP alpha 1 chain [K06752]
101698840: HLA class II histocompatibility antigen, DO alpha chain [K06752]
101700274: HLA class II histocompatibility antigen, DM alpha chain [K06752]
101701356: HLA class II histocompatibility antigen, DM beta chain [K06752]
101702636: HLA class II histocompatibility antigen, DO beta chain [K06752]
101703821: HLA class II histocompatibility antigen, DQ beta 1 chain-like [K06752]
BLA-DQA1 (101704667): HLA class II histocompatibility antigen, DQ alpha 1 chain [K06752]
101705012: HLA class II histocompatibility antigen, DRB1-4 beta chain [K06752]
101705375: HLA class II histocompatibility antigen, DRB1-13 beta chain-like [K06752]
101706010: HLA class II histocompatibility antigen, DRB1-15 beta chain-like [K06752]
101706353: HLA class II histocompatibility antigen, DR alpha chain [K06752]
101696611: putative V-set and immunoglobulin domain-containing-like protein IGHV4OR15-8 [K06856]
101722770: putative V-set and immunoglobulin domain-containing-like protein IGHV4OR15-8 [K06856]
Prf1 (101717851): perforin 1 [K07818]
101714129: T-cell receptor beta-1 chain C region [K10785]

This pathway is Allograft rejection - Heterocephalus glaber (naked mole-rat).
KEGG pathway hgl05330
Class: Human Diseases > Immune disease
